CTP biosynthesis via de novo pathway in Natrinema salifodinae

Class: Pyrimidine metabolism. Proteins placed by automatic annotation (unreviewed entries).

Sub-pathway: UDP from UMP (UMPK route)
Step 1 of 1: UMP kinase (EC 2.7.4.22). Genes: pyrH (SAMN05216285_2759, A0A1I0PQ17)
  UMP + ATP = UDP + ADP [RHEA:24400]

Sub-pathway: CTP from UDP
Step 2 of 2: CTP synthase (glutamine hydrolyzing) (EC 6.3.4.2). Genes: pyrG (SAMN05216285_3176, A0A1I0Q784)
  UTP + L-glutamine + ATP + H2O = CTP + L-glutamate + ADP + phosphate + 2 H(+) [RHEA:26426]
  UTP + NH4(+) + ATP = CTP + ADP + phosphate + 2 H(+) [RHEA:16597]
  L-glutamine + H2O = L-glutamate + NH4(+) [RHEA:15889]
